CDP-diacylglycerol biosynthesis in Candidatus Glomeribacter gigasporarum BEG34

Class: Phospholipid metabolism. Proteins placed by automatic annotation (unreviewed entries).

Sub-pathway: CDP-diacylglycerol from sn-glycerol 3-phosphate
Step 3 of 3: phosphatidate cytidylyltransferase (EC 2.7.7.41). Genes: CdsA (CAGGBEG34_250055, G2J9V4)
  a 1,2-diacyl-sn-glycero-3-phosphate + CTP + H(+) = a CDP-1,2-diacyl-sn-glycerol + diphosphate [RHEA:16229]
